Aminoacyl-tRNA synthetases in Bernardetia litoralis DSM 6794

Genome GCF_000265505.1 (Bacteroidota); 22 of 26 orthologous groups present.

- AlaS, Alanyl-tRNA synthetase (COG0013; EC 6.1.1.7): FLELI_RS03690 (WP_014796678.1, 882 aa)
  tRNA(Ala) + L-alanine + ATP = L-alanyl-tRNA(Ala) + AMP + diphosphate
- AsnS, Aspartyl/asparaginyl-tRNA synthetase (COG0017; EC 6.1.1.22): FLELI_RS10000 (WP_041263935.1, 489 aa)
  tRNA(Asn) + L-asparagine + ATP = L-asparaginyl-tRNA(Asn) + AMP + diphosphate + H(+)
- ArgS, Arginyl-tRNA synthetase (COG0018; EC 6.1.1.19): FLELI_RS18895 (WP_014799574.1, 595 aa)
  tRNA(Arg) + L-arginine + ATP = L-arginyl-tRNA(Arg) + AMP + diphosphate
- AspS, Aspartyl-tRNA synthetase (COG0173; EC 6.1.1.12): FLELI_RS03535 (WP_014796648.1, 590 aa)
  tRNA(Asp) + L-aspartate + ATP = L-aspartyl-tRNA(Asp) + AMP + diphosphate
- CysS, Cysteinyl-tRNA synthetase (COG0215; EC 6.1.1.16): FLELI_RS04675 (WP_014796875.1, 502 aa)
  tRNA(Cys) + L-cysteine + ATP = L-cysteinyl-tRNA(Cys) + AMP + diphosphate
- GatA, Asp-tRNAAsn/Glu-tRNAGln amidotransferase A subunit or related amidase (COG0154; EC 6.3.5.7): FLELI_RS10805 (WP_014798031.1, 480 aa), FLELI_RS18940 (WP_014799583.1, 467 aa), FLELI_RS20965 (WP_157699022.1, 474 aa)
  L-glutamyl-tRNA(Gln) + L-glutamine + ATP + H2O = L-glutaminyl-tRNA(Gln) + L-glutamate + ADP + phosphate + H(+)
- GatB, Asp-tRNAAsn/Glu-tRNAGln amidotransferase B subunit (COG0064): FLELI_RS13565 (WP_014798558.1, 500 aa)
- GatC, Asp-tRNAAsn/Glu-tRNAGln amidotransferase C subunit (COG0721): FLELI_RS04850 (WP_014796905.1, 97 aa)
- GRS1, Glycyl-tRNA synthetase (COG0423; EC 6.1.1.14): FLELI_RS01065 (WP_014796176.1, 501 aa)
  tRNA(Gly) + glycine + ATP = glycyl-tRNA(Gly) + AMP + diphosphate
- HisS, Histidyl-tRNA synthetase (COG0124; EC 6.1.1.21): FLELI_RS05660 (WP_014797056.1, 461 aa)
  tRNA(His) + L-histidine + ATP = L-histidyl-tRNA(His) + AMP + diphosphate + H(+)
- IleS, Isoleucyl-tRNA synthetase (COG0060; EC 6.1.1.5): FLELI_RS09130 (WP_014797715.1, 1129 aa)
  tRNA(Ile) + L-isoleucine + ATP = L-isoleucyl-tRNA(Ile) + AMP + diphosphate
- LeuS, Leucyl-tRNA synthetase (COG0495; EC 6.1.1.4): FLELI_RS05220 (WP_014796968.1, 964 aa)
  tRNA(Leu) + L-leucine + ATP = L-leucyl-tRNA(Leu) + AMP + diphosphate
- LysU, Lysyl-tRNA synthetase (class II) (COG1190; EC 6.1.1.6): FLELI_RS19410 (WP_014799679.1, 586 aa)
  tRNA(Lys) + L-lysine + ATP = L-lysyl-tRNA(Lys) + AMP + diphosphate
- MetG, Methionyl-tRNA synthetase (COG0143; EC 6.1.1.10): FLELI_RS06715 (WP_014797264.1, 715 aa)
  tRNA(Met) + L-methionine + ATP = L-methionyl-tRNA(Met) + AMP + diphosphate
- PheS, Phenylalanyl-tRNA synthetase alpha subunit (COG0016; EC 6.1.1.20): FLELI_RS09845 (WP_014797842.1, 338 aa)
  tRNA(Phe) + L-phenylalanine + ATP = L-phenylalanyl-tRNA(Phe) + AMP + diphosphate + H(+)
- PheT, Phenylalanyl-tRNA synthetase beta subunit (COG0072; EC 6.1.1.20): FLELI_RS00530 (WP_014796078.1, 823 aa)
  tRNA(Phe) + L-phenylalanine + ATP = L-phenylalanyl-tRNA(Phe) + AMP + diphosphate + H(+)
- ProS, Prolyl-tRNA synthetase (COG0442; EC 6.1.1.15): FLELI_RS15960 (WP_014799011.1, 491 aa)
  tRNA(Pro) + L-proline + ATP = L-prolyl-tRNA(Pro) + AMP + diphosphate
- SerS, Seryl-tRNA synthetase (COG0172; EC 6.1.1.11): FLELI_RS18755 (WP_014799547.1, 424 aa)
  (1) tRNA(Ser) + L-serine + ATP = L-seryl-tRNA(Ser) + AMP + diphosphate + H(+). (2) tRNA(Sec) + L-serine + ATP = L-seryl-tRNA(Sec) + AMP + diphosphate + H(+)
- TrpS, Tryptophanyl-tRNA synthetase (COG0180; EC 6.1.1.2): FLELI_RS02840 (WP_014796514.1, 323 aa)
  tRNA(Trp) + L-tryptophan + ATP = L-tryptophyl-tRNA(Trp) + AMP + diphosphate + H(+)
- TyrS, Tyrosyl-tRNA synthetase (COG0162; EC 6.1.1.1): FLELI_RS13530 (WP_014798551.1, 441 aa)
  tRNA(Tyr) + L-tyrosine + ATP = L-tyrosyl-tRNA(Tyr) + AMP + diphosphate + H(+)
- ThrS, Threonyl-tRNA synthetase (COG0441; EC 6.1.1.3): FLELI_RS15715 (WP_014798960.1, 647 aa)
  tRNA(Thr) + L-threonine + ATP = L-threonyl-tRNA(Thr) + AMP + diphosphate + H(+)
- ValS, Valyl-tRNA synthetase (COG0525; EC 6.1.1.9): FLELI_RS02605 (WP_014796466.1, 894 aa)
  tRNA(Val) + L-valine + ATP = L-valyl-tRNA(Val) + AMP + diphosphate
Not found in this genome: GlyS (COG0751), GlyQ (COG0752), LysS (COG1384), SepRS (COG2024)
